Bile acid biosynthesis in Macaca fascicularis (part 2 of 2)
Subsystem of 9541 (GEMsforTrophicLevels), a genome-scale metabolic model of Macaca fascicularis. It holds 263 reactions and 86 genes.

136. Bile Acid Coenzyme A: Amino Acid N-Acyltransferase (BAAT3x), EC 2.3.1.65
   glycine + Chenodeoxyglycocholoyl Coenzyme A => CoA + glycochenodeoxycholate  (peroxisome)
   Genes: BAAT

137. Alpha-Methylacyl Coenzyme A Racemase (Reductase) (AMACR2p), EC 5.1.99.4
   25(R)DHCA-CoA + 0.5 O2 => 3alpha,7alpha-dihydroxy-5beta-cholest-24-enoyl-CoA + H2O  (peroxisome)
   Genes: AMACR

138. Propionyl Coenzyme A C2-Trimethyltridecanoyltransferase (RE1836X), EC 2.3.1.154
   25(R)DHCA-CoA + CoA + O2 => chenodeoxycholoyl-CoA + H2O + propanoyl-CoA  (peroxisome)
   Genes: SCP2
   Evidence: PMID 10706581

139. HMR_1727, EC 6.2.1.7
   AMP + chenodeoxycholoyl-CoA + PPi <=> ATP + chenodiol + CoA  (endoplasmic reticulum)
   Genes: SLC27A5 or SLC27A2
   Evidence: PMID 10749848, 10884298, 15026425, 438652, 6173037

140. Cholesterol 24-Hydroxylase (HMR_1735), EC 1.14.13.98
   cholesterol + H+ + NADPH + O2 => 24-hydroxycholesterol + H2O + NADP+  (cytosol)
   Genes: CYP46A1
   Evidence: PMID 14640697, 10377398

141. 24-Hydroxycholesterol 7Alpha-Hydroxylase (HMR_1737), EC 1.14.13.99
   24-hydroxycholesterol + H+ + NADPH + O2 => cholest-5-ene-3beta,7alpha,24(S)-triol + H2O + NADP+  (cytosol)
   Genes: CYP39A1
   Evidence: PMID 10748047

142. Cholest-5-Ene-3Beta, 7Alpha-Diol 3Beta-Dehydrogenase (HMR_1738), EC 1.1.1.181
   cholest-5-ene-3beta,7alpha,24(S)-triol + NAD+ => 4-cholesten-7alpha,24(S)-diol-3-one + H+ + NADH  (cytosol)
   Genes: HSD3B7
   Evidence: PMID 12679481, 11067870

143. 7Alpha-Hydroxycholest-4-En-3-One 12Alpha-Hydroxylase (HMR_1739), EC 1.14.13.95
   4-cholesten-7alpha,24(S)-diol-3-one + H+ + NADPH + O2 => 4-cholesten-7alpha,12alpha,24(S)-triol-3-one + H2O + NADP+  (cytosol)
   Genes: CYP8B1
   Evidence: PMID 10051404

144. Delta4-3-Oxosteroid 5Beta-Reductase (HMR_1740), EC 1.3.1.3
   4-cholesten-7alpha,12alpha,24(S)-triol-3-one + H+ + NADPH => 5beta-cholestan-7alpha,12alpha,24(S)-triol-3-one + NADP+  (cytosol)
   Genes: AKR1D1
   Evidence: PMID 7508385

145. 3Alpha-Hydroxysteroid 3-Dehydrogenase (Si-Specific) (HMR_1742), EC 1.1.1.50
   5beta-cholestan-7alpha,12alpha,24(S)-triol-3-one + H+ + NADPH => 5beta-cholestan-3alpha,7alpha,12alpha,24(S)-tetrol + NADP+  (cytosol)
   Genes: ENSMFAG00000034543
   Evidence: PMID 11158055

146. Delta4-3-Oxosteroid 5Beta-Reductase (HMR_1741), EC 1.3.1.3
   4-cholesten-7alpha,24(S)-diol-3-one + H+ + NADPH => 5beta-cholestan-7alpha,24(S)-diol-3-one + NADP+  (cytosol)
   Genes: AKR1D1
   Evidence: PMID 7508385

147. 3Alpha-Hydroxysteroid 3-Dehydrogenase (Si-Specific) (HMR_1743), EC 1.1.1.50
   5beta-cholestan-7alpha,24(S)-diol-3-one + H+ + NADPH => 5beta-cholestan-3alpha,7alpha,24(S)-triol + NADP+  (cytosol)
   Genes: ENSMFAG00000034543
   Evidence: PMID 11158055

148. Cholestanetriol 26-Monooxygenase (HMR_1746), EC 1.14.13.15
   5beta-cholestan-3alpha,7alpha,12alpha,24(S)-tetrol + H+ + NADPH + O2 => 5beta-cholestan-3alpha,7alpha,12alpha,24(S),27-pentol + H2O + NADP+  (mitochondria)
   Genes: CYP27A1
   Evidence: PMID 1708392, 2019602, 9660774

149. Cholestanetriol 26-Monooxygenase (HMR_1748), EC 1.14.13.15
   5beta-cholestan-3alpha,7alpha,12alpha,24(S),27-pentol + H+ + NADPH + O2 => 3alpha,7alpha,12alpha,24(S)-tetrahydroxy-5beta-cholestan-27-al + 2 H2O + NADP+  (mitochondria)
   Genes: CYP27A1
   Evidence: PMID 1708392, 9660774

150. Cholestanetriol 26-Monooxygenase (HMR_1750), EC 1.14.13.15
   3alpha,7alpha,12alpha,24(S)-tetrahydroxy-5beta-cholestan-27-al + NADPH + O2 => H2O + NADP+ + tetraHCA  (mitochondria)
   Genes: CYP27A1
   Evidence: PMID 1708392, 9660774

151. Cholestanetriol 26-Monooxygenase (HMR_1747), EC 1.14.13.15
   5beta-cholestan-3alpha,7alpha,24(S)-triol + H+ + NADPH + O2 => 5beta-cholestan-3alpha,7alpha,24(S),27-tetrol + H2O + NADP+  (mitochondria)
   Genes: CYP27A1
   Evidence: PMID 1708392, 2019602, 9660774

152. Cholestanetriol 26-Monooxygenase (HMR_1749), EC 1.14.13.15
   5beta-cholestan-3alpha,7alpha,24(S),27-tetrol + H+ + NADPH + O2 => 3alpha,7alpha,24(S)-trihydroxy-5beta-cholestan-27-al + 2 H2O + NADP+  (mitochondria)
   Genes: CYP27A1
   Evidence: PMID 1708392, 9660774

153. Cholestanetriol 26-Monooxygenase (HMR_1751), EC 1.14.13.15
   3alpha,7alpha,24(S)-trihydroxy-5beta-cholestan-27-al + NADPH + O2 => 3,7,24THCA + H2O + NADP+  (mitochondria)
   Genes: CYP27A1
   Evidence: PMID 1708392, 9660774

154. Cholate Coenzyme A Ligase (HMR_1754), EC 6.2.1.7
   ATP + CoA + tetraHCA => 25(R)TetraHCA-CoA + AMP + PPi  (cytosol)
   Genes: SLC27A5 or SLC27A2
   Evidence: PMID 10479480, 10749848, 11980911

155. Cholate Coenzyme A Ligase (HMR_1756), EC 6.2.1.7
   3,7,24THCA + ATP + CoA => 3,7,24THCA-CoA + AMP + PPi  (cytosol)
   Genes: SLC27A5 or SLC27A2
   Evidence: PMID 10479480, 10749848, 11980911

156. Alpha-Methylacyl Coenzyme A Racemase (HMR_1760), EC 5.1.99.4
   25(R)TetraHCA-CoA => (24R,25R)3alpha,7alpha,12alpha,24-tetrahydroxy-5beta-cholestanoyl-CoA  (peroxisome)
   Genes: AMACR
   Evidence: PMID 7649182, 11060344, 10655068

157. Alpha-Methylacyl Coenzyme A Racemase (HMR_1761), EC 5.1.99.4
   3,7,24THCA-CoA => (24R,25R)3alpha,7alpha,24-trihydroxy-5beta-cholestanoyl-CoA  (peroxisome)
   Genes: AMACR
   Evidence: PMID 7649182, 11060344, 10655068

158. Cholestanetriol 26-Monooxygenase (HMR_1762), EC 1.14.13.15
   cholesterol + H+ + NADPH + O2 => 27-hydroxycholesterol + H2O + NADP+  (mitochondria)
   Genes: CYP27A1
   Evidence: PMID 1708392

159. 25/26-Hydroxycholesterol 7Alpha-Hydroxylase (HMR_1765), EC 1.14.13.100
   27-hydroxycholesterol + H+ + NADPH + O2 => cholest-5-ene-3beta,7alpha,27-triol + H2O + NADP+  (cytosol)
   Genes: CYP7B1
   Evidence: PMID 10588945

160. Cholest-5-Ene-3Beta, 7Alpha-Diol 3Beta-Dehydrogenase (HMR_1766), EC 1.1.1.181
   cholest-5-ene-3beta,7alpha,27-triol + NAD+ => 4-cholesten-7alpha,27-diol-3-one + H+ + NADH  (cytosol)
   Genes: HSD3B7
   Evidence: PMID 12679481, 11067870

161. 7Alpha-Hydroxycholest-4-En-3-One 12Alpha-Hydroxylase (HMR_1767), EC 1.14.13.95
   4-cholesten-7alpha,27-diol-3-one + H+ + NADPH + O2 => 4-cholesten-7alpha,12alpha,27-triol-3-one + H2O + NADP+  (cytosol)
   Genes: CYP8B1
   Evidence: PMID 10051404

162. Delta4-3-Oxosteroid 5Beta-Reductase (HMR_1768), EC 1.3.1.3
   4-cholesten-7alpha,12alpha,27-triol-3-one + H+ + NADPH => 5beta-cholestan-7alpha,12alpha,27-triol-3-one + NADP+  (cytosol)
   Genes: AKR1D1
   Evidence: PMID 7508385

163. 3Alpha-Hydroxysteroid 3-Dehydrogenase (Si-Specific) (HMR_1770), EC 1.1.1.50
   5beta-cholestan-7alpha,12alpha,27-triol-3-one + H+ + NADPH => 5beta-cholestane-3alpha,7alpha,12alpha,26-tetrol + NADP+  (cytosol)
   Genes: ENSMFAG00000034543
   Evidence: PMID 11158055

164. Delta4-3-Oxosteroid 5Beta-Reductase (HMR_1769), EC 1.3.1.3
   4-cholesten-7alpha,27-diol-3-one + H+ + NADPH => 5beta-cholestan-7alpha,27-diol-3-one + NADP+  (cytosol)
   Genes: AKR1D1
   Evidence: PMID 7508385

165. 3Alpha-Hydroxysteroid 3-Dehydrogenase (Si-Specific) (HMR_1771), EC 1.1.1.50
   5beta-cholestan-7alpha,27-diol-3-one + H+ + NADPH => 5beta-cholestane-3alpha,7alpha,26-triol + NADP+  (cytosol)
   Genes: ENSMFAG00000034543
   Evidence: PMID 11158055

166. HMR_1684, EC 1.1.1.1
   3alpha,7alpha-dihydroxy-5beta-cholestan-26-al + H+ + NADH <=> 5beta-cholestane-3alpha,7alpha,26-triol + NAD+  (cytosol)
   Genes: ENSMFAG00000001617 or ADH6 or ADH4 or VXN or ENSMFAG00000039572 or LOC102122664 or ADH5
   Evidence: PMID 5487878, 6338006, 6379302

167. RE2632 (RE2632C), EC 2.1.1.13
   cholest-5-ene-3beta,7alpha,27-triol + H+ + 2 NADPH + 2 O2 => 3 H2O + 2 NADP+ + 3beta,7alpha-dihydroxy-5-cholestenoate  (cytosol)
   Evidence: PMID 9660774

168. RE1829 (RE1829C)
   NADP+ + 3beta,7alpha-dihydroxy-5-cholestenoate <=> H+ + NADPH + 7alpha-hydroxy-3-oxo-4-cholestenoic acid  (cytosol)
   Evidence: PMID 9660774

169. HMR_1776, EC 1.14.99.38
   cholesterol + H+ + NADPH + O2 => 25-hydroxycholesterol + H2O + NADP+  (endoplasmic reticulum)
   Genes: CH25H
   Evidence: PMID 9852097

170. HMR_1777, EC 1.14.13.100
   25-hydroxycholesterol + H+ + NADPH + O2 => cholest-5-ene-3beta,7alpha,25-triol + H2O + NADP+  (endoplasmic reticulum)
   Genes: CYP7B1
   Evidence: PMID 10588945

171. HMR_1778
   7alpha,25-dihydroxy-4-cholesten-3-one + H+ + NADH <=> cholest-5-ene-3beta,7alpha,25-triol + NAD+  (endoplasmic reticulum)
   Genes: HSD3B7

172. Cholesterol 25-Hydroxylase (HMR_1781), EC 1.14.99.38
   cholesterol + H+ + NADPH + O2 => 20-hydroxycholesterol + H2O + NADP+  (endoplasmic reticulum)
   Genes: CH25H
   Evidence: PMID 9852097

173. 3Beta-Hydroxy-Delta5-Steroid Dehydrogenase (HMR_1783), EC 1.1.1.145, 5.3.3.1
   20-hydroxycholesterol + NAD+ => 7alpha-hydroxycholest-4-en-3-one + H+ + NADH  (endoplasmic reticulum)
   Genes: HSD3B2 or LOC102133592
   Evidence: PMID 11067870, 11454857, 10599696, 1401999

174. HMR_1784, EC 1.14.99.38
   cholesterol + H+ + NADPH + O2 => 26-hydroxycholesterol + H2O + NADP+  (mitochondria)
   Genes: CH25H
   Evidence: PMID 9852097

175. HMR_1790, EC 1.14.13.15
   26-hydroxycholesterol + NADP+ <=> 3beta-hydroxy-5-cholestenal + H+ + NADPH  (mitochondria)
   Genes: CYP27A1
   Evidence: PMID 9660774

176. HMR_1792, EC 1.14.13.15
   3beta-hydroxy-5-cholestenal + H2O + NADP+ <=> 3beta-hydroxy-5-cholestene-27-oate + 2 H+ + NADPH  (mitochondria)
   Genes: CYP27A1
   Evidence: PMID 9660774

177. HMR_1794, EC 1.14.13.15
   3beta-hydroxy-5-cholestene-27-oate + H+ + NADPH + O2 => 3beta,7alpha-dihydroxy-5-cholestenoate + H2O + NADP+  (mitochondria)
   Genes: CYP27A1
   Evidence: PMID 9660774

178. HMR_1796, EC 1.14.13.15
   3beta,7alpha-dihydroxy-5-cholestenoate + NADP+ => 7alpha-hydroxy-3-oxo-4-cholestenoic acid + H+ + NADPH  (mitochondria)
   Genes: CYP27A1
   Evidence: PMID 9660774

179. HMR_1798, EC 1.14.13.-
   26-hydroxycholesterol + H+ + NADPH + O2 => cholest-5-ene-3beta,7alpha,27-triol + H2O + NADP+  (mitochondria)
   Genes: CYP27A1 or ENSMFAG00000044389
   Evidence: PMID 11181760, 11067870, 11454857

180. HMR_1800, EC 1.14.13.15
   cholest-5-ene-3beta,7alpha,27-triol + H+ + 2 NADPH + 2 O2 => 3beta,7alpha-dihydroxy-5-cholestenoate + 3 H2O + 2 NADP+  (mitochondria)
   Genes: CYP27A1
   Evidence: PMID 9660774

181. RE2814 (RE2814M), EC 3.5.1.14
   26-hydroxycholesterol + NAD+ <=> H+ + NADH + 7alpha-hydroxycholest-4-en-3-one  (mitochondria)

182. Steroid Delta-Isomerase (RE1796M), EC 5.3.3.1
   NAD+ + 20-hydroxycholesterol <=> H+ + NADH + 7alpha-hydroxycholest-4-en-3-one  (mitochondria)
   Genes: HSD3B2 or LOC102133592
   Evidence: PMID 10599696, 11067870, 11454857, 1401999

183. 3Alpha-Hydroxysteroid 3-Dehydrogenase (Si-Specific) (RE1810M), EC 1.1.1.50
   5beta-cholestane-3alpha,7alpha-diol + 2 NADP+ <=> 2 H+ + 2 NADPH + 7alpha-hydroxycholest-4-en-3-one  (mitochondria)
   Evidence: PMID 11454857

184. Cholesterol 25-Hydroxylase (HMR_1785), EC 1.14.99.38
   cholesterol + H+ + NADPH + O2 => 26-hydroxycholesterol + H2O + NADP+  (endoplasmic reticulum)
   Genes: CH25H
   Evidence: PMID 9852097

185. HMR_1787
   26-hydroxycholesterol + NAD+ => 7alpha-hydroxycholest-4-en-3-one + H+ + NADH  (endoplasmic reticulum)

186. Oxysterol 7Alpha-Hydroxylase (P4507B12r), EC 1.14.13.17
   26-hydroxycholesterol + H+ + NADPH + O2 => H2O + NADP+ + cholest-5-ene-3beta,7alpha,27-triol  (endoplasmic reticulum)
   Genes: CYP7B1

187. Cholesterol 25-Hydroxylase (HMR_1786), EC 1.14.99.38
   cholesterol + H+ + NADPH + O2 => 26-hydroxycholesterol + H2O + NADP+  (cytosol)
   Genes: CH25H
   Evidence: PMID 9852097

188. HMR_1797, EC 1.14.13.-
   26-hydroxycholesterol + H+ + NADPH + O2 => cholest-5-ene-3beta,7alpha,27-triol + H2O + NADP+  (cytosol)
   Genes: CYP27A1 or ENSMFAG00000044389
   Evidence: PMID 11181760, 11067870, 11454857

189. RE1827 (RE1827C), EC 5.3.3.1
   26-hydroxycholesterol + NADP+ <=> H+ + NADPH + 3beta-hydroxy-5-cholestenal  (cytosol)
   Evidence: PMID 9660774

190. RE1830 (RE1830C), EC 1.14.13.67
   H2O + NADP+ + 3beta-hydroxy-5-cholestenal <=> 2 H+ + NADPH + 3beta-hydroxy-5-cholestene-27-oate  (cytosol)
   Evidence: PMID 9660774

191. RE1828 (RE1828C)
   H+ + NADPH + O2 + 3beta-hydroxy-5-cholestene-27-oate => H2O + NADP+ + 3beta,7alpha-dihydroxy-5-cholestenoate  (cytosol)
   Evidence: PMID 9660774

192. HMR_1810, EC 1.14.13.67
   5beta-cholestan-3alpha,7alpha,12alpha-triol + H+ + NADPH + O2 => 5beta-cholestane-3alpha,7alpha,12alpha,25-tetrol + H2O + NADP+  (endoplasmic reticulum)
   Genes: ENSMFAG00000047569
   Evidence: PMID 11454857, 9931427, 10706592

193. HMR_1811, EC 1.14.13.15
   5beta-cholestane-3alpha,7alpha,12alpha,25-tetrol + H+ + NADPH + O2 => 5beta-cholestane-3alpha,7alpha,12alpha,24s,25-pentol + H2O + NADP+  (endoplasmic reticulum)
   Genes: CYP27A1
   Evidence: PMID 11454857

194. HMR_1813, EC 1.1.1.-
   3alpha,7alpha,12alpha,25-tetrahydroxy-5beta-cholestane-24-one + H+ + NADPH <=> 5beta-cholestane-3alpha,7alpha,12alpha,24s,25-pentol + NADP+  (endoplasmic reticulum)
   Genes: CTBP1 or RDH12 or SDR42E2 or SDR16C5 or ENSMFAG00000002396 or CBR4 or LOC102141103 or HSD3B7 or RDH10 or RDH13 or SDR9C7 or ENSMFAG00000034543 or MDH1B or DHRS2 or BDH2 or WWOX or HSD17B8 or HSD17B11 or SDR42E1 or HSD11B2 or ADH5 or HSD11B1L or LOC135970247 or ENSMFAG00000045681 or ENSMFAG00000046163 or ENSMFAG00000050141
   Evidence: PMID 9931427, 10706592

195. HMR_1815, EC 1.14.13.67
   5beta-cholestane-3alpha,7alpha,12alpha,25-tetrol + H+ + NADPH + O2 => 5beta-cholestane-3alpha,7alpha,12alpha,23,25-pentol + H2O + NADP+  (endoplasmic reticulum)
   Genes: ENSMFAG00000047569
   Evidence: PMID 10706592, 11454857, 9931427

196. HMR_1817, EC 1.14.13.67
   5beta-cholestane-3alpha,7alpha,12alpha,25-tetrol + H+ + NADPH + O2 => 5beta-cholestane-3alpha,7alpha,12alpha,24r,25-pentol + H2O + NADP+  (endoplasmic reticulum)
   Genes: ENSMFAG00000047569
   Evidence: PMID 11454857, 9931427, 10706592

197. HMR_1819, EC 1.14.13.67
   5beta-cholestane-3alpha,7alpha,12alpha,25-tetrol + H+ + NADPH + O2 => 5beta-cholestane-3alpha,7alpha,12alpha,25,27-pentol + H2O + NADP+  (endoplasmic reticulum)
   Genes: ENSMFAG00000047569
   Evidence: PMID 11454857, 9931427, 10706592

198. HMR_1831, EC 1.14.13.17
   cholate + H2O + NADP+ => 3alpha,12alpha-dihydroxy-5beta-cholanate + H+ + NADPH + O2  (endoplasmic reticulum)
   Genes: CYP7A1
   Evidence: PMID 12393855, 11344576

199. HMR_1833, EC 6.2.1.7
   3alpha,12alpha-dihydroxy-5beta-cholanate + ATP + CoA <=> AMP + deoxycholoyl-CoA + PPi  (endoplasmic reticulum)
   Genes: SLC27A5 or SLC27A2
   Evidence: PMID 6639941

200. UDP-Glucuronosyltransferase (UGT) ER (deoxycholic acid) (DCA24GSr), EC 2.4.1.17
   3alpha,12alpha-dihydroxy-5beta-cholanate + UDP-glucuronate => UDP + Deoxycholic acid-24glucuronide, CDA-24G  (endoplasmic reticulum)
   Genes: ENSMFAG00000001202 or ENSMFAG00000050937
   Evidence: PMID 23756265, 21995321

201. UDP-Glucuronosyltransferase (UGT) ER (deoxycholic acid) (DCA3GSr), EC 2.4.1.17
   3alpha,12alpha-dihydroxy-5beta-cholanate + UDP-glucuronate => UDP + Deoxycholic acid-3glucuronide, CDA-3G  (endoplasmic reticulum)
   Genes: ENSMFAG00000001202 or ENSMFAG00000050937
   Evidence: PMID 23756265, 21995321

202. HMR_1837, EC 2.3.1.65
   CoA + H+ + taurodeoxycholate <=> deoxycholoyl-CoA + taurine  (peroxisome)
   Genes: BAAT
   Evidence: PMID 11980911, 10884298

203. HMR_1842, EC 6.2.1.-, 2.3.1.65
   AMP + H+ + PPi + taurolithocholate <=> ATP + lithocholate + taurine  (peroxisome)
   Genes: BAAT
   Evidence: PMID 11980911

204. HMR_1845, EC 6.2.1.-, 2.3.1.65
   AMP + glycolithocholate + H+ + PPi <=> ATP + glycine + lithocholate  (peroxisome)
   Genes: BAAT
   Evidence: PMID 11980911

205. HMR_1840, EC 1.14.13.95
   H+ + lithocholate + NADPH + O2 => 3alpha,12alpha-dihydroxy-5beta-cholanate + H2O + NADP+  (endoplasmic reticulum)
   Genes: CYP8B1
   Evidence: PMID 11980911

206. HMR_1846, EC 2.8.2.14
   glycolithocholate + PAPS => H+ + PAP + sulfoglycolithocholate  (cytosol)
   Genes: SULT2A1

207. HMR_3908, EC 1.13.11.20
   cysteine + O2 => 3-sulfinoalanine + 2 H+  (cytosol)
   Genes: CDO1
   Evidence: PMID 7524679

208. HMR_3910, EC 4.1.1.15, 4.1.1.29
   3-sulfinoalanine + 2 H+ => CO2 + hypotaurine  (cytosol)
   Genes: CSAD or GAD2 or GAD1
   Evidence: PMID 1516767, 6128735, 6956856

209. HMR_8063
   2 3-sulfinoalanine + 2 H+ + O2 => 2 L-cysteate  (cytosol)

210. HMR_8065, EC 4.1.1.15, 4.1.1.29
   H+ + L-cysteate => CO2 + taurine  (cytosol)
   Genes: CSAD or GAD2 or GAD1

211. HMR_4679, EC 1.13.11.19
   cysteamine + O2 => H+ + hypotaurine  (cytosol)
   Genes: ADO
   Evidence: PMID 17153586, 17581819, 3657558

212. HMR_8064
   2 3-sulfinoalanine + 2 H+ + O2 => 2 L-cysteate  (mitochondria)

213. Cytochrome P450, Family 46, Subfamily A, Polypeptide 1 (P45046A1r), EC 1.14.13.98
   cholesterol + H+ + NADPH + O2 => H2O + NADP+ + 24-hydroxycholesterol  (endoplasmic reticulum)
   Genes: CYP46A1

214. Oxysterol 7-Alpha-Hydroxylase (P45039A1r), EC 1.14.13.15
   H+ + NADPH + O2 + 24-hydroxycholesterol => H2O + NADP+ + cholest-5-ene-3beta,7alpha,24(S)-triol  (endoplasmic reticulum)
   Genes: CYP39A1

215. Steroid Delta-Isomerase (RE1796C), EC 5.3.3.1
   NAD+ + 7alpha-hydroxycholesterol <=> 7alpha-hydroxycholest-4-en-3-one + H+ + NADH  (cytosol)
   Evidence: PMID 10599696, 11067870, 11454857, 1401999

216. HMR_1673, EC 1.3.1.3, 1.3.99.6
   7alpha-hydroxycholest-4-en-3-one + H+ + NADPH => 7alpha-hydroxy-5beta-cholestan-3-one + NADP+  (cytosol)
   Genes: AKR1D1
   Evidence: PMID 7508385

217. HMR_1676, EC 1.1.1.213, 1.1.1.50
   7alpha-hydroxy-5beta-cholestan-3-one + H+ + NADPH => 5beta-cholestane-3alpha,7alpha-diol + NADP+  (cytosol)
   Genes: LOC102141103 or ENSMFAG00000034543
   Evidence: PMID 1554355, 1591235, 3459552

218. Cholestanetriol 26-Monooxygenase (HMR_1681), EC 1.14.13.15
   5beta-cholestane-3alpha,7alpha-diol + H+ + NADPH + O2 => 5beta-cholestane-3alpha,7alpha,26-triol + H2O + NADP+  (cytosol)
   Genes: CYP27A1
   Evidence: PMID 1708392, 2019602, 9660774

219. RE1826 (RE1826C), EC 1.1.1.1
   5beta-cholestane-3alpha,7alpha-diol + H+ + NADPH + O2 => H2O + NADP+ + 5beta-cholestane-3alpha,7alpha,27-triol  (cytosol)
   Evidence: PMID 11454857

220. RE1804 (RE1804C), EC 1.5.3.11
   NAD+ + 5beta-cholestane-3alpha,7alpha,27-triol <=> 3alpha,7alpha-dihydroxy-5beta-cholestan-26-al + H+ + NADH  (cytosol)
   Evidence: PMID 9660774

221. HMR_1692, EC 1.2.1.3
   3alpha,7alpha-dihydroxy-5beta-cholestan-26-al + H2O + NAD+ <=> 3alpha,7alpha-dihydroxy-5beta-cholestanate + 2 H+ + NADH  (cytosol)
   Genes: ALDH1B1 or ALDH3A2 or ALDH9A1 or ENSMFAG00000035623 or ALDH7A1
   Evidence: PMID 11182138, 8155713, 9538213

222. HMR_1697, EC 6.2.1.28, 6.2.1.7
   3alpha,7alpha-dihydroxy-5beta-cholestanate + ATP + CoA => 25(R)DHCA-CoA + AMP + PPi  (cytosol)
   Genes: SLC27A5 or SLC27A2
   Evidence: PMID 10479480, 10749848, 11980911

223. Propionyl Coenzyme A C2-Trimethyltridecanoyltransferase (RE1836C), EC 2.3.1.154
   25(R)DHCA-CoA + CoA + O2 => chenodeoxycholoyl-CoA + H2O + propanoyl-CoA  (cytosol)
   Evidence: PMID 10706581

224. HMR_1718, EC 3.1.2.2
   chenodeoxycholoyl-CoA + H2O => chenodiol + CoA + H+  (cytosol)
   Genes: BAAT or ENSMFAG00000031617 or ACOT7
   Evidence: PMID 11673457, 11454857, 10944470, 10817395

225. HMR_1726, EC 6.2.1.7
   AMP + chenodeoxycholoyl-CoA + PPi <=> ATP + chenodiol + CoA  (cytosol)
   Genes: SLC27A5 or SLC27A2
   Evidence: PMID 10749848, 10884298, 15026425, 438652, 6173037

226. HMR_1729, EC 2.8.2.14
   chenodiol + PAPS => H+ + PAP + sulfochenodeoxycholate  (cytosol)
   Genes: SULT2A1

227. HMR_1730, EC 3.1.6.2
   H2O + sulfochenodeoxycholate => chenodiol + H+ + sulfate  (cytosol)
   Genes: STS
   Evidence: PMID 1606923, 10049998

228. RE1807 (RE1807C), EC 5.3.3.8
   3alpha,7alpha-dihydroxy-5beta-cholestan-26-al + H2O + NADP+ <=> 3alpha,7alpha-dihydroxy-5beta-cholestanate + 2 H+ + NADPH  (cytosol)
   Evidence: PMID 9660774

229. HMR_1678, EC 1.1.1.50
   7alpha-hydroxy-5beta-cholestan-3-one + H+ + NADH => 5beta-cholestane-3alpha,7alpha-diol + NAD+  (cytosol)
   Genes: ENSMFAG00000034543
   Evidence: PMID 1554355, 1591235, 3459552

230. RE2633 (RE2633C), EC 1.11.1.7
   NADP+ + 5beta-cholestane-3alpha,7alpha,12alpha,24s,25-pentol <=> H+ + NADPH + 3alpha,7alpha,12alpha,25-tetrahydroxy-5beta-cholestane-24-one  (cytosol)
   Evidence: PMID 10706592, 9931427

231. Aldehyde Dehydrogenase (NAD+) (RE3346R), EC 1.2.1.3
   3alpha,7alpha,12alpha-trihydroxy-5beta-cholestanate + 2 H+ + NADH <=> H2O + NAD+ + 3alpha,7alpha,12alpha-trihydroxy-5beta-cholestan-27-al  (endoplasmic reticulum)
   Genes: ALDH3A2 or ALDH3A1
   Evidence: PMID 1591235

232. Formation of 7-Ketolithocholate (7KLITCHOLc)
   H+ + NADPH + O2 + Chenodeoxycholate => 2 H2O + NADP+ + 7-Ketolithocholate  (cytosol)
   Evidence: PMID 11344576, 6631218

233. Formation of Ursodeoxycholate (HC02194c)
   H+ + NADPH + 7-Ketolithocholate => NADP+ + ursodeoxycholate  (cytosol)
   Evidence: PMID 11344576, 6631218

234. Formation of Ursodeoxycholyl Coa (URSCHOLCOAc)
   ATP + CoA + ursodeoxycholate => AMP + PPi + Ursodeoxycholyl Coenzyme A  (cytosol)
   Evidence: PMID 11344576, 6631218

235. Ursodeoxycholic acid sulfotransferase (UDCASULT), EC 2.8.2.14
   PAPS + ursodeoxycholate => H+ + PAP + Ursodeoxycholic acid 3-sulfate  (cytosol)
   Genes: SULT2A1
   Evidence: PMID 16949895, 19131563, 25210150

236. HMR_10128
   ATP + CoA + ursodeoxycholate => AMP + PPi + ursodeoxycholoyl-CoA  (cytosol)

237. HMR_10129
   H2O + ursodeoxycholoyl-CoA => CoA + H+ + ursodeoxycholate  (cytosol)

238. 3-dehydro-chenodehydroxycholic acid formation (3DHCDCAS), EC 1.14.13.97
   H+ + NADPH + O2 + Chenodeoxycholate => 2 H2O + NADP+ + 3-Dehydrochenodeoxychollyc acid; 7oxo-3alpha-hydroxy-5beta-cholan-24-oic acid  (cytosol)
   Genes: ENSMFAG00000047569
   Evidence: PMID 15708356, 17263554

239. UDP-Glucuronosyltransferase (UGT) (cholic acid) (CA24GSr), EC 2.4.1.17
   cholate + UDP-glucuronate => UDP + Cholic acid-24glucuronide, CA-24G  (endoplasmic reticulum)
   Genes: ENSMFAG00000001202
   Evidence: PMID 10529008, 8244999, 21995321, 23756265

240. UDP-Glucuronosyltransferase (UGT) cytosolic (chenodeoxycholic acid) (CDCA24GSc), EC 2.4.1.17
   UDP-glucuronate + Chenodeoxycholate => UDP + Chenodeoxycholic acid-24glucuronide, CDCA-24G  (cytosol)
   Genes: ENSMFAG00000001202
   Evidence: PMID 17058234, 23756265, 25210150

241. UDP-Glucuronosyltransferase (UGT) (chenodeoxycholic acid) (CDCA24GSr), EC 2.4.1.17
   UDP-glucuronate + Chenodeoxycholate => UDP + Chenodeoxycholic acid-24glucuronide, CDCA-24G  (endoplasmic reticulum)
   Genes: ENSMFAG00000001202
   Evidence: PMID 17058234, 23756265, 25210150

242. UDP-Glucuronosyltransferase (UGT) cytosolic (chenodeoxycholic acid) (CDCA3GSc), EC 2.4.1.17
   UDP-glucuronate + Chenodeoxycholate => UDP + Chenodeoxycholic acid-3glucuronide, CDCA-3G  (cytosol)
   Genes: ENSMFAG00000001202 or ENSMFAG00000050937
   Evidence: PMID 17058234, 23756265, 25210150, 16749861, 10529008

243. UDP-Glucuronosyltransferase (UGT) ER (chenodeoxycholic acid) (CDCA3GSr), EC 2.4.1.17
   UDP-glucuronate + Chenodeoxycholate => UDP + Chenodeoxycholic acid-3glucuronide, CDCA-3G  (endoplasmic reticulum)
   Genes: ENSMFAG00000001202 or ENSMFAG00000050937
   Evidence: PMID 17058234, 23756265, 25210150, 16749861, 10529008

244. Chenodeoxycholic acid 6alpha-hydroxylase (CDCA6AH), EC 1.14.13.97
   H+ + NADPH + O2 + Chenodeoxycholate => H2O + NADP+ + Hyocholic acid; gamma-Muricholate  (cytosol)
   Genes: ENSMFAG00000047569
   Evidence: PMID 10216279, 17263554

245. UDP-Glucuronosyltransferase (UGT) cytosolic (hyocholic acid) (HCA24GSc), EC 2.4.1.17
   UDP-glucuronate + Hyocholic acid; gamma-Muricholate => UDP + Hyocholic acid-24glucuronide, HCA-24G  (cytosol)
   Genes: ENSMFAG00000001202 or ENSMFAG00000050937
   Evidence: PMID 10529008, 8244999, 21995321, 23756265

246. UDP-Glucuronosyltransferase (UGT) cytosolic (hyocholic acid) (HCA6GSc), EC 2.4.1.17
   UDP-glucuronate + Hyocholic acid; gamma-Muricholate => UDP + Hyocholic acid-6glucuronide, HCA-6G  (cytosol)
   Genes: ENSMFAG00000000958 or UGT2B4 or ENSMFAG00000050937
   Evidence: PMID 10529008, 8244999, 23756265

247. UDP-Glucuronosyltransferase (UGT) (hyocholic acid) (HCA24GSr), EC 2.4.1.17
   UDP-glucuronate + Hyocholic acid; gamma-Muricholate => UDP + Hyocholic acid-24glucuronide, HCA-24G  (endoplasmic reticulum)
   Genes: ENSMFAG00000001202 or ENSMFAG00000050937
   Evidence: PMID 10529008, 8244999, 21995321, 23756265

248. UDP-Glucuronosyltransferase (UGT) ER (hyocholic acid) (HCA6GSr), EC 2.4.1.17
   UDP-glucuronate + Hyocholic acid; gamma-Muricholate => UDP + Hyocholic acid-6glucuronide, HCA-6G  (endoplasmic reticulum)
   Genes: ENSMFAG00000000958 or UGT2B4 or ENSMFAG00000050937
   Evidence: PMID 10529008, 8244999, 23756265

249. UDP-Glucuronosyltransferase (UGT) (hyodeoxycholic acid) (HDCA24GSr), EC 2.4.1.17
   UDP-glucuronate + hyodeoxycholate => H+ + UDP + Hyodeoxycholic acid-24glucuronide, HDCA-24G  (endoplasmic reticulum)
   Genes: ENSMFAG00000001202
   Evidence: PMID 10529008, 8244999, 21995321, 23756265

250. UDP-Glucuronosyltransferase (UGT) ER (hyodeoxycholic acid) (HDCA6GSr), EC 2.4.1.17
   UDP-glucuronate + hyodeoxycholate => H+ + UDP + Hyodeoxycholic acid-6glucuronide, HDCA-6G  (endoplasmic reticulum)
   Genes: ENSMFAG00000000958 or ENSMFAG00000001202 or UGT2B4 or ENSMFAG00000050937
   Evidence: PMID 10529008, 8244999, 23756265

251. UDP-Glucuronosyltransferase (UGT) ER (lithocholic acid) (LCA24GSr), EC 2.4.1.17
   lithocholate + UDP-glucuronate => UDP + Lithocholic acid-24glucuronide, CDCA-24G  (endoplasmic reticulum)
   Genes: ENSMFAG00000001202 or ENSMFAG00000050937
   Evidence: PMID 17058234, 23756265, 25210150

252. UDP-Glucuronosyltransferase (UGT) ER (lithocholic acid) (LCA3GSr), EC 2.4.1.17
   lithocholate + UDP-glucuronate => UDP + Lithocholic acid-3glucuronide, CDCA-3G  (endoplasmic reticulum)
   Genes: ENSMFAG00000001202 or ENSMFAG00000050937
   Evidence: PMID 17058234, 23756265, 25210150, 16749861, 10529008, 21995321

253. Taurodeoxycholic acid sulfotransferase (TDCASULT), EC 2.8.2.14
   PAPS + taurodeoxycholate => H+ + PAP + Taurodeoxycholic acid 3-sulfate  (cytosol)
   Genes: SULT2A1
   Evidence: PMID 16949895, 19131563, 25210150

254. HMR_10080
   ATP + CoA + alpha-muricholic acid => AMP + PPi + alpha-muricholoyl-CoA  (cytosol)
   Evidence: PMID 17404808, 19498215

255. HMR_10092
   H2O + alpha-muricholoyl-CoA => CoA + H+ + alpha-muricholic acid  (cytosol)
   Evidence: PMID 12810727, 6884990

256. HMR_10094, EC 6.2.1.7
   ATP + CoA + beta-muricholic acid => AMP + PPi + beta-muricholoyl-CoA  (cytosol)
   Evidence: PMID 12810727, 6884990

257. HMR_10095
   H2O + beta-muricholoyl-CoA => CoA + H+ + beta-muricholic acid  (cytosol)
   Evidence: PMID 12810727, 6884990

258. HMR_10097, EC 6.2.1.7
   ATP + CoA + omega-muricholic acid => AMP + PPi + omega-muricholoyl-CoA  (cytosol)
   Evidence: PMID 12810727, 6884990

259. HMR_10098
   H2O + omega-muricholoyl-CoA => CoA + H+ + omega-muricholic acid  (cytosol)
   Evidence: PMID 12810727, 6884990

260. HMR_10105, EC 6.2.1.7
   ATP + CoA + hyocholic acid => AMP + PPi + hyocholoyl-CoA  (cytosol)
   Evidence: PMID 12810727, 6884990

261. HMR_10106
   H2O + hyocholoyl-CoA => CoA + H+ + hyocholic acid  (cytosol)
   Evidence: PMID 12810727, 6884990

262. HMR_10111, EC 6.2.1.7
   ATP + CoA + dehydrocholic acid => AMP + PPi + dehydrocholoyl-CoA  (cytosol)
   Evidence: PMID 12810727, 6884990

263. HMR_10112
   H2O + dehydrocholoyl-CoA => CoA + H+ + dehydrocholic acid  (cytosol)
   Evidence: PMID 12810727, 6884990